Regulon: Prupe.2G289500 targets
Species: Prunus persica
Database: PlantRegMap
Method: promoter scan with the factor's binding motif, no further support

Genes with the motif in their promoter (255):
Prupe.1G001000, Prupe.1G008300, Prupe.1G011000, Prupe.1G036300, Prupe.1G059900, Prupe.1G083000, Prupe.1G086200, Prupe.1G087800, Prupe.1G102200, Prupe.1G124200, Prupe.1G153000, Prupe.1G161300, Prupe.1G167500, Prupe.1G173700, Prupe.1G175400, Prupe.1G180000, Prupe.1G187700, Prupe.1G187800, Prupe.1G193100, Prupe.1G193900, Prupe.1G199400, Prupe.1G203500, Prupe.1G222800, Prupe.1G225300, Prupe.1G254000,
Prupe.1G254300, Prupe.1G263600, Prupe.1G266700, Prupe.1G269800, Prupe.1G298000, Prupe.1G302200, Prupe.1G309800, Prupe.1G310400, Prupe.1G311100, Prupe.1G320000, Prupe.1G332400, Prupe.1G336200, Prupe.1G340700, Prupe.1G343200, Prupe.1G363200, Prupe.1G372300, Prupe.1G378500, Prupe.1G394800, Prupe.1G423700, Prupe.1G430300, Prupe.1G449200, Prupe.1G487200, Prupe.1G500300, Prupe.1G504300, Prupe.1G512700,
Prupe.1G523500, Prupe.1G524900, Prupe.1G567600, Prupe.1G570900, Prupe.1G578500, Prupe.1G579300, Prupe.2G010900, Prupe.2G020700, Prupe.2G023200, Prupe.2G027300, Prupe.2G052500, Prupe.2G053400, Prupe.2G055400, Prupe.2G062200, Prupe.2G062300, Prupe.2G066400, Prupe.2G071200, Prupe.2G081800, Prupe.2G083600, Prupe.2G090400, Prupe.2G096900, Prupe.2G097800, Prupe.2G106500, Prupe.2G139300, Prupe.2G150800,
Prupe.2G164400, Prupe.2G218600, Prupe.2G252200, Prupe.2G254300, Prupe.2G255200, Prupe.2G255300, Prupe.2G265800, Prupe.2G279900, Prupe.2G285100, Prupe.2G292100, Prupe.2G294300, Prupe.2G294400, Prupe.2G299000, Prupe.2G300300, Prupe.2G315500, Prupe.2G322400, Prupe.3G001100, Prupe.3G006900, Prupe.3G016600, Prupe.3G028100, Prupe.3G038100, Prupe.3G047000, Prupe.3G060400, Prupe.3G067500, Prupe.3G082200,
Prupe.3G089900, Prupe.3G091000, Prupe.3G102600, Prupe.3G103700, Prupe.3G106000, Prupe.3G108900, Prupe.3G110500, Prupe.3G113900, Prupe.3G128000, Prupe.3G128800, Prupe.3G133700, Prupe.3G154000, Prupe.3G173700, Prupe.3G173900, Prupe.3G176400, Prupe.3G190200, Prupe.3G192200, Prupe.3G220200, Prupe.3G221700, Prupe.3G226200, Prupe.3G234200, Prupe.3G244200, Prupe.3G256000, Prupe.3G265400, Prupe.3G267700,
Prupe.3G311400, Prupe.4G000100, Prupe.4G015700, Prupe.4G015900, Prupe.4G020900, Prupe.4G047800, Prupe.4G047900, Prupe.4G067600, Prupe.4G092400, Prupe.4G104400, Prupe.4G107800, Prupe.4G135100, Prupe.4G137600, Prupe.4G145300, Prupe.4G169100, Prupe.4G178400, Prupe.4G185900, Prupe.4G193600, Prupe.4G198900, Prupe.4G201000, Prupe.4G232400, Prupe.4G233400, Prupe.4G234600, Prupe.4G243400, Prupe.4G243800,
Prupe.4G245000, Prupe.4G245100, Prupe.4G246000, Prupe.4G255400, Prupe.5G008700, Prupe.5G023300, Prupe.5G049000, Prupe.5G049700, Prupe.5G054500, Prupe.5G060800, Prupe.5G073000, Prupe.5G083000, Prupe.5G092300, Prupe.5G093800, Prupe.5G106700, Prupe.5G174400, Prupe.5G199500, Prupe.5G209900, Prupe.5G234500, Prupe.5G240300, Prupe.6G049400, Prupe.6G053600, Prupe.6G058600, Prupe.6G065700, Prupe.6G070200,
Prupe.6G071800, Prupe.6G075400, Prupe.6G130700, Prupe.6G142900, Prupe.6G156600, Prupe.6G195200, Prupe.6G199200, Prupe.6G202500, Prupe.6G204300, Prupe.6G241500, Prupe.6G257600, Prupe.6G264600, Prupe.6G266300, Prupe.6G282500, Prupe.6G297600, Prupe.6G303600, Prupe.6G313800, Prupe.6G322200, Prupe.6G323200, Prupe.6G329000, Prupe.7G001300, Prupe.7G009800, Prupe.7G023400, Prupe.7G030200, Prupe.7G032400,
Prupe.7G033400, Prupe.7G036000, Prupe.7G055500, Prupe.7G082200, Prupe.7G093000, Prupe.7G093300, Prupe.7G118400, Prupe.7G121500, Prupe.7G127100, Prupe.7G136100, Prupe.7G146500, Prupe.7G161000, Prupe.7G161100, Prupe.7G164800, Prupe.7G183200, Prupe.7G187900, Prupe.7G196100, Prupe.7G216300, Prupe.7G250900, Prupe.7G255400, Prupe.7G268600, Prupe.8G003400, Prupe.8G006800, Prupe.8G009700, Prupe.8G013500,
Prupe.8G013600, Prupe.8G033700, Prupe.8G047500, Prupe.8G047800, Prupe.8G053000, Prupe.8G053100, Prupe.8G053300, Prupe.8G055900, Prupe.8G056800, Prupe.8G058300, Prupe.8G059600, Prupe.8G067000, Prupe.8G084000, Prupe.8G097300, Prupe.8G120800, Prupe.8G129300, Prupe.8G130300, Prupe.8G156100, Prupe.8G159900, Prupe.8G172000, Prupe.8G190100, Prupe.8G199700, Prupe.8G208300, Prupe.8G234200, Prupe.8G240900,
Prupe.8G247100, Prupe.8G259800, Prupe.8G261900, Prupe.I005200, Prupe.I005600
